A KEGG organism pathway
Organism: Vitis riparia (riverbank grape) (Eukaryotes > Plants > Eudicots > Grape family)
Genes are placed on KEGG's reference pathway by orthology. The organism may not use every step.

Reaction sequence 1:
1. Acetyl-[acyl-carrier protein] + Malonyl-[acyl-carrier protein] => Acetoacetyl-[acp]. Acetyl-[acyl-carrier protein] + Malonyl-[acyl-carrier protein] <=> Acetoacetyl-[acp] + CO2 + Acyl-carrier protein (R04355, EC 2.3.1.179). Catalysed by 3-oxoacyl-[acyl-carrier-protein] synthase II: 117921964, 117923927, 117925353, 117926655, 117928769.
2. Acetoacetyl-[acp] <=> (3R)-3-Hydroxybutanoyl-[acyl-carrier protein]. (3R)-3-Hydroxybutanoyl-[acyl-carrier protein] + NADP+ <=> Acetoacetyl-[acp] + NADPH + H+ (R04533, EC 1.1.1.100). Catalysed by 3-oxoacyl-[acyl-carrier protein] reductase: 117905230, 117919886, 117920360, 117920970.
3. (3R)-3-Hydroxybutanoyl-[acyl-carrier protein] <=> But-2-enoyl-[acyl-carrier protein]. (3R)-3-Hydroxybutanoyl-[acyl-carrier protein] <=> But-2-enoyl-[acyl-carrier protein] + H2O (R04428, EC 4.2.1.59). Catalysed by 3-hydroxyacyl-[acyl-carrier-protein] dehydratase: 117917562, 117919427, 117926762.
4. But-2-enoyl-[acyl-carrier protein] <=> Butyryl-[acp]. Butyryl-[acp] + NAD+ <=> But-2-enoyl-[acyl-carrier protein] + NADH + H+ (R04429, EC 1.3.1.9). Catalysed by enoyl-[acyl-carrier protein] reductase I: 117916768, 117921263. Alternatively: Butyryl-[acp] + NADP+ <=> But-2-enoyl-[acyl-carrier protein] + NADPH + H+ (R04430, EC 1.3.1.10, 1.3.1.-). Catalysed by enoyl-[acyl-carrier protein] reductase I: 117916768, 117921263; mitochondrial enoyl-[acyl-carrier protein] reductase / trans-2-enoyl-CoA reductase: 117916511.
5. Butyryl-[acp] + Malonyl-[acyl-carrier protein] => 3-Oxohexanoyl-[acp]. Butyryl-[acp] + Malonyl-[acyl-carrier protein] <=> 3-Oxohexanoyl-[acp] + CO2 + Acyl-carrier protein (R04952, EC 2.3.1.179). Catalysed by 3-oxoacyl-[acyl-carrier-protein] synthase II: 117921964, 117923927, 117925353, 117926655, 117928769.
6. 3-Oxohexanoyl-[acp] <=> (3R)-3-Hydroxyhexanoyl-[acyl-carrier protein]. (3R)-3-Hydroxyhexanoyl-[acyl-carrier protein] + NADP+ <=> 3-Oxohexanoyl-[acp] + NADPH + H+ (R04953, EC 1.1.1.100). Catalysed by 3-oxoacyl-[acyl-carrier protein] reductase: 117905230, 117919886, 117920360, 117920970.
7. (3R)-3-Hydroxyhexanoyl-[acyl-carrier protein] <=> trans-Hex-2-enoyl-[acp]. (3R)-3-Hydroxyhexanoyl-[acyl-carrier protein] <=> trans-Hex-2-enoyl-[acp] + H2O (R04954, EC 4.2.1.59). Catalysed by 3-hydroxyacyl-[acyl-carrier-protein] dehydratase: 117917562, 117919427, 117926762.
8. trans-Hex-2-enoyl-[acp] <=> Hexanoyl-[acp]. Hexanoyl-[acp] + NAD+ <=> trans-Hex-2-enoyl-[acp] + NADH + H+ (R04955, EC 1.3.1.9). Catalysed by enoyl-[acyl-carrier protein] reductase I: 117916768, 117921263. Alternatively: Hexanoyl-[acp] + NADP+ <=> trans-Hex-2-enoyl-[acp] + NADPH + H+ (R04956, EC 1.3.1.10, 1.3.1.-). Catalysed by enoyl-[acyl-carrier protein] reductase I: 117916768, 117921263; mitochondrial enoyl-[acyl-carrier protein] reductase / trans-2-enoyl-CoA reductase: 117916511.
9. Hexanoyl-[acp] + Malonyl-[acyl-carrier protein] => 3-Oxooctanoyl-[acp]. Hexanoyl-[acp] + Malonyl-[acyl-carrier protein] <=> 3-Oxooctanoyl-[acp] + CO2 + Acyl-carrier protein (R04957, EC 2.3.1.179). Catalysed by 3-oxoacyl-[acyl-carrier-protein] synthase II: 117921964, 117923927, 117925353, 117926655, 117928769.
10. 3-Oxooctanoyl-[acp] <=> (3R)-3-Hydroxyoctanoyl-[acyl-carrier protein]. (3R)-3-Hydroxyoctanoyl-[acyl-carrier protein] + NADP+ <=> 3-Oxooctanoyl-[acp] + NADPH + H+ (R04536, EC 1.1.1.100). Catalysed by 3-oxoacyl-[acyl-carrier protein] reductase: 117905230, 117919886, 117920360, 117920970.
11. (3R)-3-Hydroxyoctanoyl-[acyl-carrier protein] <=> trans-Oct-2-enoyl-[acp]. (3R)-3-Hydroxyoctanoyl-[acyl-carrier protein] <=> trans-Oct-2-enoyl-[acp] + H2O (R04537, EC 4.2.1.59). Catalysed by 3-hydroxyacyl-[acyl-carrier-protein] dehydratase: 117917562, 117919427, 117926762.
12. trans-Oct-2-enoyl-[acp] <=> Octanoyl-[acp]. Octanoyl-[acp] + NAD+ <=> trans-Oct-2-enoyl-[acp] + NADH + H+ (R04958, EC 1.3.1.9). Catalysed by enoyl-[acyl-carrier protein] reductase I: 117916768, 117921263. Alternatively: Octanoyl-[acp] + NADP+ <=> trans-Oct-2-enoyl-[acp] + NADPH + H+ (R04959, EC 1.3.1.10, 1.3.1.-). Catalysed by enoyl-[acyl-carrier protein] reductase I: 117916768, 117921263; mitochondrial enoyl-[acyl-carrier protein] reductase / trans-2-enoyl-CoA reductase: 117916511.
13. Octanoyl-[acp] + Malonyl-[acyl-carrier protein] => 3-Oxodecanoyl-[acp]. Octanoyl-[acp] + Malonyl-[acyl-carrier protein] <=> 3-Oxodecanoyl-[acp] + CO2 + Acyl-carrier protein (R04960, EC 2.3.1.179). Catalysed by 3-oxoacyl-[acyl-carrier-protein] synthase II: 117921964, 117923927, 117925353, 117926655, 117928769.
14. 3-Oxodecanoyl-[acp] <=> (3R)-3-Hydroxydecanoyl-[acyl-carrier protein]. (3R)-3-Hydroxydecanoyl-[acyl-carrier protein] + NADP+ <=> 3-Oxodecanoyl-[acp] + NADPH (R04534, EC 1.1.1.100). Catalysed by 3-oxoacyl-[acyl-carrier protein] reductase: 117905230, 117919886, 117920360, 117920970.
15. (3R)-3-Hydroxydecanoyl-[acyl-carrier protein] <=> trans-Dec-2-enoyl-[acp]. (3R)-3-Hydroxydecanoyl-[acyl-carrier protein] <=> trans-Dec-2-enoyl-[acp] + H2O (R04535, EC 4.2.1.59). Catalysed by 3-hydroxyacyl-[acyl-carrier-protein] dehydratase: 117917562, 117919427, 117926762.
16. trans-Dec-2-enoyl-[acp] <=> Decanoyl-[acp]. Decanoyl-[acp] + NAD+ <=> trans-Dec-2-enoyl-[acp] + NADH + H+ (R04961, EC 1.3.1.9). Catalysed by enoyl-[acyl-carrier protein] reductase I: 117916768, 117921263. Alternatively: Decanoyl-[acp] + NADP+ <=> trans-Dec-2-enoyl-[acp] + NADPH + H+ (R04962, EC 1.3.1.10, 1.3.1.-). Catalysed by enoyl-[acyl-carrier protein] reductase I: 117916768, 117921263; mitochondrial enoyl-[acyl-carrier protein] reductase / trans-2-enoyl-CoA reductase: 117916511.
17. Decanoyl-[acp] + Malonyl-[acyl-carrier protein] => 3-Oxododecanoyl-[acp]. Decanoyl-[acp] + Malonyl-[acyl-carrier protein] <=> 3-Oxododecanoyl-[acp] + CO2 + Acyl-carrier protein (R04963, EC 2.3.1.179). Catalysed by 3-oxoacyl-[acyl-carrier-protein] synthase II: 117921964, 117923927, 117925353, 117926655, 117928769.
18. 3-Oxododecanoyl-[acp] <=> (3R)-3-Hydroxydodecanoyl-[acyl-carrier protein]. (3R)-3-Hydroxydodecanoyl-[acyl-carrier protein] + NADP+ <=> 3-Oxododecanoyl-[acp] + NADPH + H+ (R04964, EC 1.1.1.100). Catalysed by 3-oxoacyl-[acyl-carrier protein] reductase: 117905230, 117919886, 117920360, 117920970.
19. (3R)-3-Hydroxydodecanoyl-[acyl-carrier protein] <=> trans-Dodec-2-enoyl-[acp]. (3R)-3-Hydroxydodecanoyl-[acyl-carrier protein] <=> trans-Dodec-2-enoyl-[acp] + H2O (R04965, EC 4.2.1.59). Catalysed by 3-hydroxyacyl-[acyl-carrier-protein] dehydratase: 117917562, 117919427, 117926762.
20. trans-Dodec-2-enoyl-[acp] <=> Dodecanoyl-[acyl-carrier protein]. Dodecanoyl-[acyl-carrier protein] + NAD+ <=> trans-Dodec-2-enoyl-[acp] + NADH + H+ (R04724, EC 1.3.1.9). Catalysed by enoyl-[acyl-carrier protein] reductase I: 117916768, 117921263. Alternatively: Dodecanoyl-[acyl-carrier protein] + NADP+ <=> trans-Dodec-2-enoyl-[acp] + NADPH + H+ (R04725, EC 1.3.1.10, 1.3.1.-). Catalysed by enoyl-[acyl-carrier protein] reductase I: 117916768, 117921263; mitochondrial enoyl-[acyl-carrier protein] reductase / trans-2-enoyl-CoA reductase: 117916511.
21. Dodecanoyl-[acyl-carrier protein] + Malonyl-[acyl-carrier protein] => 3-Oxotetradecanoyl-[acp]. Dodecanoyl-[acyl-carrier protein] + Malonyl-[acyl-carrier protein] <=> 3-Oxotetradecanoyl-[acp] + CO2 + Acyl-carrier protein (R04726, EC 2.3.1.179). Catalysed by 3-oxoacyl-[acyl-carrier-protein] synthase II: 117921964, 117923927, 117925353, 117926655, 117928769.
22. 3-Oxotetradecanoyl-[acp] <=> (3R)-3-Hydroxytetradecanoyl-[acyl-carrier protein]. (3R)-3-Hydroxytetradecanoyl-[acyl-carrier protein] + NADP+ <=> 3-Oxotetradecanoyl-[acp] + NADPH + H+ (R04566, EC 1.1.1.100). Catalysed by 3-oxoacyl-[acyl-carrier protein] reductase: 117905230, 117919886, 117920360, 117920970.
23. (3R)-3-Hydroxytetradecanoyl-[acyl-carrier protein] <=> trans-Tetradec-2-enoyl-[acp]. (3R)-3-Hydroxytetradecanoyl-[acyl-carrier protein] <=> trans-Tetradec-2-enoyl-[acp] + H2O (R04568, EC 4.2.1.59). Catalysed by 3-hydroxyacyl-[acyl-carrier-protein] dehydratase: 117917562, 117919427, 117926762.
24. trans-Tetradec-2-enoyl-[acp] <=> Tetradecanoyl-[acp]. Tetradecanoyl-[acp] + NAD+ <=> trans-Tetradec-2-enoyl-[acp] + NADH + H+ (R04966, EC 1.3.1.9). Catalysed by enoyl-[acyl-carrier protein] reductase I: 117916768, 117921263. Alternatively: Tetradecanoyl-[acp] + NADP+ <=> trans-Tetradec-2-enoyl-[acp] + NADPH + H+ (R04967, EC 1.3.1.10, 1.3.1.-). Catalysed by enoyl-[acyl-carrier protein] reductase I: 117916768, 117921263; mitochondrial enoyl-[acyl-carrier protein] reductase / trans-2-enoyl-CoA reductase: 117916511.
25. Tetradecanoyl-[acp] + Malonyl-[acyl-carrier protein] => 3-Oxohexadecanoyl-[acp]. Tetradecanoyl-[acp] + Malonyl-[acyl-carrier protein] <=> 3-Oxohexadecanoyl-[acp] + CO2 + Acyl-carrier protein (R04968, EC 2.3.1.179). Catalysed by 3-oxoacyl-[acyl-carrier-protein] synthase II: 117921964, 117923927, 117925353, 117926655, 117928769.
26. 3-Oxohexadecanoyl-[acp] <=> (3R)-3-Hydroxypalmitoyl-[acyl-carrier protein]. (3R)-3-Hydroxypalmitoyl-[acyl-carrier protein] + NADP+ <=> 3-Oxohexadecanoyl-[acp] + NADPH + H+ (R04543, EC 1.1.1.100). Catalysed by 3-oxoacyl-[acyl-carrier protein] reductase: 117905230, 117919886, 117920360, 117920970.
27. (3R)-3-Hydroxypalmitoyl-[acyl-carrier protein] <=> trans-Hexadec-2-enoyl-[acp]. (3R)-3-Hydroxypalmitoyl-[acyl-carrier protein] <=> trans-Hexadec-2-enoyl-[acp] + H2O (R04544, EC 4.2.1.59). Catalysed by 3-hydroxyacyl-[acyl-carrier-protein] dehydratase: 117917562, 117919427, 117926762.
28. trans-Hexadec-2-enoyl-[acp] <=> Hexadecanoyl-[acp]. Hexadecanoyl-[acp] + NAD+ <=> trans-Hexadec-2-enoyl-[acp] + NADH + H+ (R04969, EC 1.3.1.9). Catalysed by enoyl-[acyl-carrier protein] reductase I: 117916768, 117921263. Alternatively: Hexadecanoyl-[acp] + NADP+ <=> trans-Hexadec-2-enoyl-[acp] + NADPH + H+ (R04970, EC 1.3.1.10, 1.3.1.-). Catalysed by enoyl-[acyl-carrier protein] reductase I: 117916768, 117921263; mitochondrial enoyl-[acyl-carrier protein] reductase / trans-2-enoyl-CoA reductase: 117916511.

Reaction sequence 2 (genes listed for only part of it):
1. Acetyl-CoA <=> Malonyl-CoA. ATP + Acetyl-CoA + HCO3- <=> ADP + Orthophosphate + Malonyl-CoA (R00742, EC 6.4.1.2). Catalysed by acetyl-CoA carboxylase, biotin carboxylase subunit: 117925347; acetyl-CoA carboxylase carboxyl transferase subunit alpha: 117920495, 117932325, 117932326; acetyl-CoA carboxylase carboxyl transferase subunit beta: accD (38346178); acetyl-CoA carboxylase biotin carboxyl carrier protein: 117913591, 117930081, 117930082; acetyl-CoA carboxylase / biotin carboxylase 1: 117906120.
2. Malonyl-CoA => Malonyl-[acyl-carrier protein]. Malonyl-CoA + Acyl-carrier protein <=> CoA + Malonyl-[acyl-carrier protein] (R01626, EC 2.3.1.39). Catalysed by [acyl-carrier-protein] S-malonyltransferase: 117916474.
3. From the substrate of step 1: Acetyl-CoA => Acetyl-[acyl-carrier protein]. Reaction R01624. No gene is listed for this step.
4. Acetyl-[acyl-carrier protein] + Malonyl-[acyl-carrier protein] => Acetoacetyl-[acp]. Reaction R04355 (117921964, 117923927, 117925353, 117926655, 117928769), as in step 1 of reaction sequence 1.
  Alternative to steps 3-4: Acetyl-CoA + Malonyl-[acyl-carrier protein] => Acetoacetyl-[acp]. Acetyl-CoA + Malonyl-[acyl-carrier protein] <=> Acetoacetyl-[acp] + CoA + CO2 (R10707, EC 2.3.1.180). Catalysed by 3-oxoacyl-[acyl-carrier-protein] synthase III: 117931559, 117934475.

Further reactions:
  Hexadecanoic acid => Palmitoyl-CoA. ATP + Hexadecanoic acid + CoA <=> AMP + Palmitoyl-CoA + Diphosphate (R01280, EC 6.2.1.3). Catalysed by long-chain-fatty-acid---CoA ligase: 117907085, 117914575, 117918948, 117921245, 117926468, 117930191, 117932668.
  Acyl-[acyl-carrier protein] + Malonyl-[acyl-carrier protein] => 3-Oxoacyl-[acyl-carrier protein]. Acyl-[acyl-carrier protein] + Malonyl-[acyl-carrier protein] <=> 3-Oxoacyl-[acyl-carrier protein] + CO2 + Acyl-carrier protein (R02768, EC 2.3.1.179). Catalysed by 3-oxoacyl-[acyl-carrier-protein] synthase II: 117921964, 117923927, 117925353, 117926655, 117928769.
  3-Oxoacyl-[acyl-carrier protein] <=> (3R)-3-Hydroxyacyl-[acyl-carrier protein]. (3R)-3-Hydroxyacyl-[acyl-carrier protein] + NADP+ <=> 3-Oxoacyl-[acyl-carrier protein] + NADPH + H+ (R02767, EC 1.1.1.100). Catalysed by 3-oxoacyl-[acyl-carrier protein] reductase: 117905230, 117919886, 117920360, 117920970.
  (3R)-3-Hydroxyacyl-[acyl-carrier protein] <=> trans-2,3-Dehydroacyl-[acyl-carrier protein]. (3R)-3-Hydroxyacyl-[acyl-carrier protein] <=> trans-2,3-Dehydroacyl-[acyl-carrier protein] + H2O (R10208, EC 4.2.1.59). Catalysed by 3-hydroxyacyl-[acyl-carrier-protein] dehydratase: 117917562, 117919427, 117926762.
  trans-2,3-Dehydroacyl-[acyl-carrier protein] <=> Acyl-[acyl-carrier protein]. Acyl-[acyl-carrier protein] + NAD+ <=> trans-2,3-Dehydroacyl-[acyl-carrier protein] + NADH + H+ (R01403, EC 1.3.1.9). Catalysed by enoyl-[acyl-carrier protein] reductase I: 117916768, 117921263.
  trans-2,3-Dehydroacyl-[acyl-carrier protein] <=> Acyl-[acyl-carrier protein]. Acyl-[acyl-carrier protein] + NADP+ <=> trans-2,3-Dehydroacyl-[acyl-carrier protein] + NADPH + H+ (R01404, EC 1.3.1.10, 1.3.1.-). Catalysed by enoyl-[acyl-carrier protein] reductase I: 117916768, 117921263; mitochondrial enoyl-[acyl-carrier protein] reductase / trans-2-enoyl-CoA reductase: 117916511.
  Hexadecanoyl-[acp] + Malonyl-[acyl-carrier protein] => 3-Oxostearoyl-[acp]. Hexadecanoyl-[acp] + Malonyl-[acyl-carrier protein] <=> 3-Oxostearoyl-[acp] + Acyl-carrier protein + CO2 (R07762, EC 2.3.1.179). Catalysed by 3-oxoacyl-[acyl-carrier-protein] synthase II: 117921964, 117923927, 117925353, 117926655, 117928769.
  3-Oxostearoyl-[acp] <=> (3R)-3-Hydroxyoctadecanoyl-[acyl-carrier protein]. 3-Oxostearoyl-[acp] + NADPH + H+ <=> (3R)-3-Hydroxyoctadecanoyl-[acyl-carrier protein] + NADP+ (R07763, EC 1.1.1.100). Catalysed by 3-oxoacyl-[acyl-carrier protein] reductase: 117905230, 117919886, 117920360, 117920970.
  (3R)-3-Hydroxyoctadecanoyl-[acyl-carrier protein] <=> (2E)-Octadecenoyl-[acp]. (3R)-3-Hydroxyoctadecanoyl-[acyl-carrier protein] <=> (2E)-Octadecenoyl-[acp] + H2O (R07764, EC 2.3.1.-, 4.2.1.-). Catalysed by 3-hydroxyacyl-[acyl-carrier-protein] dehydratase: 117917562, 117919427, 117926762.
  (2E)-Octadecenoyl-[acp] <=> Octadecanoyl-[acyl-carrier protein]. (2E)-Octadecenoyl-[acp] + NADH + H+ <=> Octadecanoyl-[acyl-carrier protein] + NAD+ (R07765, EC 1.3.1.9). Catalysed by enoyl-[acyl-carrier protein] reductase I: 117916768, 117921263.
  Octadecanoyl-[acyl-carrier protein] => Oleoyl-[acyl-carrier protein]. Octadecanoyl-[acyl-carrier protein] + 2 Reduced ferredoxin + Oxygen + 2 H+ <=> Oleoyl-[acyl-carrier protein] + 2 Oxidized ferredoxin + 2 H2O (R03370, EC 1.14.19.2). Catalysed by acyl-[acyl-carrier protein] desaturase: 117907960, 117913966, 117913967, 117914115, 117914586, 117915378, 117915379, 117918818.
  Oleoyl-[acyl-carrier protein] => (9Z)-Octadecenoic acid. Oleoyl-[acyl-carrier protein] + H2O <=> Acyl-carrier protein + (9Z)-Octadecenoic acid (R02814, EC 3.1.2.14). Catalysed by fatty acyl-ACP thioesterase A: 117928800.
  Octadecanoyl-[acyl-carrier protein] => Octadecanoic acid. Octadecanoyl-[acyl-carrier protein] + H2O <=> Acyl-carrier protein + Octadecanoic acid (R08163, EC 3.1.2.14). Catalysed by fatty acyl-ACP thioesterase A: 117928800.
  Octanoyl-[acp] => Octanoic acid. Octanoyl-[acp] + H2O <=> Acyl-carrier protein + Octanoic acid (R08157, EC 3.1.2.21). Catalysed by fatty acyl-ACP thioesterase B: 117904960, 117925270.
  Decanoyl-[acp] => Decanoic acid. Decanoyl-[acp] + H2O <=> Acyl-carrier protein + Decanoic acid (R08158, EC 3.1.2.21). Catalysed by fatty acyl-ACP thioesterase B: 117904960, 117925270.
  Dodecanoyl-[acyl-carrier protein] => Dodecanoic acid. Dodecanoyl-[acyl-carrier protein] + H2O <=> Acyl-carrier protein + Dodecanoic acid (R04014, EC 3.1.2.14, 3.1.2.21). Catalysed by fatty acyl-ACP thioesterase B: 117904960, 117925270.
  Tetradecanoyl-[acp] => Tetradecanoic acid. Tetradecanoyl-[acp] + H2O <=> Acyl-carrier protein + Tetradecanoic acid (R08159, EC 3.1.2.14). Catalysed by fatty acyl-ACP thioesterase B: 117904960, 117925270.
  Hexadecanoyl-[acp] => Hexadecanoic acid. Hexadecanoyl-[acp] + H2O <=> Acyl-carrier protein + Hexadecanoic acid (R01706, EC 3.1.2.14). Catalysed by fatty acyl-ACP thioesterase B: 117904960, 117925270.
  Hexadecanoyl-[acp] => Hexadecenoyl-[acyl-carrier protein]. Hexadecanoyl-[acp] + 2 Reduced ferredoxin + Oxygen + 2 H+ <=> Hexadecenoyl-[acyl-carrier protein] + 2 Oxidized ferredoxin + 2 H2O (R08161, EC 1.14.19.2). Catalysed by acyl-[acyl-carrier protein] desaturase: 117907960, 117913966, 117913967, 117914115, 117914586, 117915378, 117915379, 117918818.
  Hexadecenoyl-[acyl-carrier protein] => (9Z)-Hexadecenoic acid. Hexadecenoyl-[acyl-carrier protein] + H2O <=> Acyl-carrier protein + (9Z)-Hexadecenoic acid (R08162, EC 3.1.2.14). Catalysed by fatty acyl-ACP thioesterase A: 117928800.
  Long-chain fatty acid => Long-chain acyl-CoA. ATP + Long-chain fatty acid + CoA <=> AMP + Diphosphate + Long-chain acyl-CoA (R00390, EC 6.2.1.3). Catalysed by long-chain-fatty-acid---CoA ligase: 117907085, 117914575, 117918948, 117921245, 117926468, 117930191, 117932668.
  Malonate => Malonyl-CoA. ATP + Malonate + CoA <=> AMP + Diphosphate + Malonyl-CoA (R12300, EC 6.2.1.76, 6.2.1.-). Catalysed by malonyl-CoA/methylmalonyl-CoA synthetase: 117922211.
  Long-chain acyl-[acyl-carrier protein] => Long-chain fatty acid. Long-chain acyl-[acyl-carrier protein] + H2O <=> Acyl-carrier protein + Long-chain fatty acid (R12329, EC 3.1.2.14, 3.1.2.21). Catalysed by fatty acyl-ACP thioesterase B: 117904960, 117925270; fatty acyl-ACP thioesterase A: 117928800.

Other genes on the map:
  117912895: acyl carrier protein 2, mitochondrial [K03955]
  117919539: acyl carrier protein 2, mitochondrial-like [K03955]
  117924398: acyl carrier protein 3, mitochondrial isoform X1 [K03955]
  117931535: acyl carrier protein 1, mitochondrial [K03955]

Compounds on the reference map, across all species:
Acetyl-CoA; Malonyl-CoA; Palmitoyl-CoA; Acyl-[acyl-carrier protein]; Acyl-carrier protein; Hexadecanoic acid; Malonate; Long-chain fatty acid; 3-Oxoacyl-[acyl-carrier protein]; trans-2,3-Dehydroacyl-[acyl-carrier protein]; (9Z)-Octadecenoic acid; Oleoyl-[acyl-carrier protein]; Malonyl-[acyl-carrier protein]; (3R)-3-Hydroxyacyl-[acyl-carrier protein]; Octadecanoic acid; Decanoic acid; Dodecanoic acid; Long-chain acyl-CoA; Acetyl-[acyl-carrier protein]; Octadecanoyl-[acyl-carrier protein]; cis-Dec-3-enoyl-[acp]; But-2-enoyl-[acyl-carrier protein]; (3R)-3-Hydroxybutanoyl-[acyl-carrier protein]; (3R)-3-Hydroxydecanoyl-[acyl-carrier protein]; (3R)-3-Hydroxyoctanoyl-[acyl-carrier protein]; (3R)-3-Hydroxypalmitoyl-[acyl-carrier protein]; (3R)-3-Hydroxytetradecanoyl-[acyl-carrier protein]; Dodecanoyl-[acyl-carrier protein]; Acetoacetyl-[acp]; Butyryl-[acp]; 3-Oxohexanoyl-[acp]; (3R)-3-Hydroxyhexanoyl-[acyl-carrier protein]; trans-Hex-2-enoyl-[acp]; Hexanoyl-[acp]; 3-Oxooctanoyl-[acp]; trans-Oct-2-enoyl-[acp]; Octanoyl-[acp]; 3-Oxodecanoyl-[acp]; trans-Dec-2-enoyl-[acp]; Decanoyl-[acp]; 3-Oxododecanoyl-[acp]; (3R)-3-Hydroxydodecanoyl-[acyl-carrier protein]; trans-Dodec-2-enoyl-[acp]; 3-Oxotetradecanoyl-[acp]; trans-Tetradec-2-enoyl-[acp]; Tetradecanoyl-[acp]; 3-Oxohexadecanoyl-[acp]; trans-Hexadec-2-enoyl-[acp]; Hexadecanoyl-[acp]; Octanoic acid; Tetradecanoic acid; (9Z)-Hexadecenoic acid; 3-Oxostearoyl-[acp]; (3R)-3-Hydroxyoctadecanoyl-[acyl-carrier protein]; (2E)-Octadecenoyl-[acp]; Hexadecenoyl-[acyl-carrier protein]; Long-chain acyl-[acyl-carrier protein]; n-7 Unsaturated acyl-[acyl-carrier protein]

Name of this pathway: Fatty acid biosynthesis - Vitis riparia (riverbank grape)
KEGG pathway vri00061
Class: Metabolism > Lipid metabolism

Modules complete in this genome:
  beta-Oxidation, acyl-CoA synthesis (M00086)
  Fatty acid biosynthesis, initiation (M00082)
  Fatty acid biosynthesis, elongation (M00083)

Related pathways:
  Citrate cycle (TCA cycle); Fatty acid elongation; Fatty acid degradation; beta-Alanine metabolism; Glycerolipid metabolism; Glycerophospholipid metabolism; Pyruvate metabolism; Lipoic acid metabolism
